MapMan bin: Chromatin organisation > post-translational histone modification > histone acetylation > NuA4 histone acetyltransferase complex > Piccolo module > methylation reader component ING1
Species: Lupinus albus
Database: MapMan bin assignment (PLAZA 5.0)
Identifier: 12.3.1.1.1.4
Parent bin: Chromatin organisation > post-translational histone modification > histone acetylation > NuA4 histone acetyltransferase complex > Piccolo module

Genes assigned to this bin (2):
- Lalb_Chr14g0364451
- Lalb_Chr19g0128641
